# Taurine and hypotaurine metabolism - Mycoplasma seminis
KEGG pathway mses00430
Organism: Mycoplasma seminis (Prokaryotes > Bacteria > Mycoplasmatota > Mycoplasma)
Projected from a reference pathway through KEGG orthologs, so not all of it need apply to this organism.
Class: Metabolism > Metabolism of other amino acids

[Reactions]
- Acetyl phosphate <=> Acetate. ATP + Acetate <=> ADP + Acetyl phosphate (R00315, EC 2.7.2.1). Catalysed by acetate kinase: Q8852_04055.
- L-Cysteate => Taurine. L-Cysteate <=> Taurine + CO2 (R01682, EC 4.1.1.15). Catalysed by glutamate decarboxylase: Q8852_04190.
- 3-Sulfino-L-alanine => Hypotaurine. 3-Sulfino-L-alanine <=> Hypotaurine + CO2 (R02466, EC 4.1.1.15). Catalysed by glutamate decarboxylase: Q8852_04190.
